Tetrahydrofolate biosynthesis in Phaeovulum veldkampii DSM 11550

Class: Cofactor biosynthesis. Proteins placed by automatic annotation (unreviewed entries).

Sub-pathway: 7,8-dihydrofolate from 2-amino-4-hydroxy-6-hydroxymethyl-7,8-dihydropteridine diphosphate and 4-aminobenzoate
Step 1 of 2: dihydropteroate synthase (EC 2.5.1.15). Genes: folP (C5F46_09985, A0A2T4JHD3)
  (7,8-dihydropterin-6-yl)methyl diphosphate + 4-aminobenzoate = 7,8-dihydropteroate + diphosphate [RHEA:19949]
Step 2 of 2: tetrahydrofolate synthase (EC 6.3.2.17); dihydrofolate synthase (EC 6.3.2.12). Genes: C5F46_06580 (A0A2T4JJF6)
  (6S)-5,6,7,8-tetrahydrofolyl-(gamma-L-Glu)(n) + L-glutamate + ATP = (6S)-5,6,7,8-tetrahydrofolyl-(gamma-L-Glu)(n+1) + ADP + phosphate + H(+) [RHEA:10580]
  7,8-dihydropteroate + L-glutamate + ATP = 7,8-dihydrofolate + ADP + phosphate + H(+) [RHEA:23584]
  (6R)-5,10-methylenetetrahydrofolyl-(gamma-L-Glu)(n) + L-glutamate + ATP = (6R)-5,10-methylenetetrahydrofolyl-(gamma-L-Glu)(n+1) + ADP + phosphate + H(+) [RHEA:51912]
  10-formyltetrahydrofolyl-(gamma-L-Glu)(n) + L-glutamate + ATP = 10-formyltetrahydrofolyl-(gamma-L-Glu)(n+1) + ADP + phosphate + H(+) [RHEA:51904]

Not placed at a step:
Other members. Genes: folK (C5F46_05705, A0A2T4JKF9)
